Organism: Caballeronia calidae. Proteins placed by automatic annotation (unreviewed entries).

Member: phenylacetate--CoA ligase (EC 6.2.1.30). Genes: AWB78_01868 (A0A158ASR7), AWB78_06545 (A0A158E8R2)
  2-phenylacetate + ATP + CoA = phenylacetyl-CoA + AMP + diphosphate [RHEA:20956]

Pathway: phenylacetate degradation (aromatic compound metabolism) in Caballeronia calidae.
